Lipid metabolism > lipid A biosynthesis > UDP-3-O-acyl N-acetylglucosamine deacetylase (LpxC)
Davidia involucrata, MapMan bin assignment (PLAZA 5.0)

Identifier: 5.6.2
Parent bin: Lipid metabolism > lipid A biosynthesis

Genes assigned to this bin (1):
- Dinv07729
